Organism: Mycobacterium cookii. Proteins placed by automatic annotation (unreviewed entries).

Member: phosphoenolpyruvate carboxykinase (GTP) (EC 4.1.1.32). Genes: pckG (MCOO_35300, A0A7I7KZJ4)
  oxaloacetate + GTP = phosphoenolpyruvate + GDP + CO2 [RHEA:10388]
Member: fructose-bisphosphatase (EC 3.1.3.11). Genes: glpX (MCOO_20420, A0A7I7KW16)
  beta-D-fructose 1,6-bisphosphate + H2O = beta-D-fructose 6-phosphate + phosphate [RHEA:11064]
Member: pyruvate, water dikinase (EC 2.7.9.2). Genes: ppsA_2 (MCOO_35570, A0A7I7L1T0)
  pyruvate + ATP + H2O = phosphoenolpyruvate + AMP + phosphate + 2 H(+) [RHEA:11364]
Member: glucose-6-phosphate isomerase (EC 5.3.1.9). Genes: pgi (MCOO_22610, A0A7I7KWX1)
  alpha-D-glucose 6-phosphate = beta-D-fructose 6-phosphate [RHEA:11816]
Member: triose-phosphate isomerase (EC 5.3.1.1). Genes: tpiA (MCOO_04810, A0A7I7KRW0)
  D-glyceraldehyde 3-phosphate = dihydroxyacetone phosphate [RHEA:18585]
Member: pyruvate carboxylase (EC 6.4.1.1). Genes: pca (MCOO_49660, A0A7I7L572)
  hydrogencarbonate + pyruvate + ATP = oxaloacetate + ADP + phosphate + H(+) [RHEA:20844]

Pathway: gluconeogenesis (carbohydrate biosynthesis) in Mycobacterium cookii.
